Fatty acid degradation - Proteus terrae subsp. cibarius
KEGG pathway pcib00071
Organism: Proteus terrae subsp. cibarius (Prokaryotes > Bacteria > Enterobacteria > Proteus)
Genes are placed on KEGG's reference pathway by orthology. The organism may not use every step.
Class: Metabolism > Lipid metabolism

beta-Oxidation (module M00087, complete in this genome)
(1) Palmitoyl-CoA => trans-Hexadec-2-enoyl-CoA. Palmitoyl-CoA + FAD <=> trans-Hexadec-2-enoyl-CoA + FADH2 (R01279, EC 1.3.99.-). Catalysed by acyl-CoA dehydrogenase: F9282_04255.
(2) trans-Hexadec-2-enoyl-CoA <=> (S)-3-Hydroxyhexadecanoyl-CoA. (S)-3-Hydroxyhexadecanoyl-CoA <=> trans-Hexadec-2-enoyl-CoA + H2O (R04738, EC 4.2.1.17). Catalysed by 3-hydroxyacyl-CoA dehydrogenase / enoyl-CoA hydratase / 3-hydroxybutyryl-CoA epimerase: fadJ (F9282_12705); 3-hydroxyacyl-CoA dehydrogenase / enoyl-CoA hydratase / 3-hydroxybutyryl-CoA epimerase / enoyl-CoA isomerase: fadB (F9282_01925).
(3) (S)-3-Hydroxyhexadecanoyl-CoA <=> 3-Oxopalmitoyl-CoA. (S)-3-Hydroxyhexadecanoyl-CoA + NAD+ <=> 3-Oxopalmitoyl-CoA + NADH + H+ (R04737, EC 1.1.1.35). Catalysed by 3-hydroxyacyl-CoA dehydrogenase / enoyl-CoA hydratase / 3-hydroxybutyryl-CoA epimerase: fadJ; 3-hydroxyacyl-CoA dehydrogenase / enoyl-CoA hydratase / 3-hydroxybutyryl-CoA epimerase / enoyl-CoA isomerase: fadB.
(4) 3-Oxopalmitoyl-CoA <=> Tetradecanoyl-CoA + Acetyl-CoA. Tetradecanoyl-CoA + Acetyl-CoA <=> CoA + 3-Oxopalmitoyl-CoA (R03991, EC 2.3.1.16). Catalysed by acetyl-CoA acyltransferase: fadI (F9282_12710), fadA (F9282_01920).
(5) Tetradecanoyl-CoA => trans-Tetradec-2-enoyl-CoA. Tetradecanoyl-CoA + FAD <=> trans-Tetradec-2-enoyl-CoA + FADH2 (R03990, EC 1.3.99.-). Catalysed by acyl-CoA dehydrogenase: F9282_04255.
(6) trans-Tetradec-2-enoyl-CoA <=> (S)-3-Hydroxytetradecanoyl-CoA. (S)-3-Hydroxytetradecanoyl-CoA <=> trans-Tetradec-2-enoyl-CoA + H2O (R04740, EC 4.2.1.17). Catalysed by 3-hydroxyacyl-CoA dehydrogenase / enoyl-CoA hydratase / 3-hydroxybutyryl-CoA epimerase: fadJ; 3-hydroxyacyl-CoA dehydrogenase / enoyl-CoA hydratase / 3-hydroxybutyryl-CoA epimerase / enoyl-CoA isomerase: fadB.
(7) (S)-3-Hydroxytetradecanoyl-CoA <=> 3-Oxotetradecanoyl-CoA. (S)-3-Hydroxytetradecanoyl-CoA + NAD+ <=> 3-Oxotetradecanoyl-CoA + NADH (R04739, EC 1.1.1.35). Catalysed by 3-hydroxyacyl-CoA dehydrogenase / enoyl-CoA hydratase / 3-hydroxybutyryl-CoA epimerase: fadJ; 3-hydroxyacyl-CoA dehydrogenase / enoyl-CoA hydratase / 3-hydroxybutyryl-CoA epimerase / enoyl-CoA isomerase: fadB.
(8) 3-Oxotetradecanoyl-CoA <=> Lauroyl-CoA + Acetyl-CoA. Lauroyl-CoA + Acetyl-CoA <=> CoA + 3-Oxotetradecanoyl-CoA (R03858, EC 2.3.1.16). Catalysed by acetyl-CoA acyltransferase: fadI, fadA.
(9) Lauroyl-CoA => 2-trans-Dodecenoyl-CoA. Lauroyl-CoA + FAD <=> 2-trans-Dodecenoyl-CoA + FADH2 (R03857, EC 1.3.99.-). Catalysed by acyl-CoA dehydrogenase: F9282_04255.
(10) 2-trans-Dodecenoyl-CoA <=> (S)-3-Hydroxydodecanoyl-CoA. (S)-3-Hydroxydodecanoyl-CoA <=> 2-trans-Dodecenoyl-CoA + H2O (R04170, EC 4.2.1.17). Catalysed by 3-hydroxyacyl-CoA dehydrogenase / enoyl-CoA hydratase / 3-hydroxybutyryl-CoA epimerase: fadJ; 3-hydroxyacyl-CoA dehydrogenase / enoyl-CoA hydratase / 3-hydroxybutyryl-CoA epimerase / enoyl-CoA isomerase: fadB.
(11) (S)-3-Hydroxydodecanoyl-CoA <=> 3-Oxododecanoyl-CoA. (S)-3-Hydroxydodecanoyl-CoA + NAD+ <=> 3-Oxododecanoyl-CoA + NADH + H+ (R04741, EC 1.1.1.35). Catalysed by 3-hydroxyacyl-CoA dehydrogenase / enoyl-CoA hydratase / 3-hydroxybutyryl-CoA epimerase: fadJ; 3-hydroxyacyl-CoA dehydrogenase / enoyl-CoA hydratase / 3-hydroxybutyryl-CoA epimerase / enoyl-CoA isomerase: fadB.
(12) 3-Oxododecanoyl-CoA <=> Decanoyl-CoA + Acetyl-CoA. Decanoyl-CoA + Acetyl-CoA <=> CoA + 3-Oxododecanoyl-CoA (R04742, EC 2.3.1.16). Catalysed by acetyl-CoA acyltransferase: fadI, fadA.
(13) Decanoyl-CoA => trans-Dec-2-enoyl-CoA. Decanoyl-CoA + FAD <=> trans-Dec-2-enoyl-CoA + FADH2 (R04754, EC 1.3.99.-). Catalysed by acyl-CoA dehydrogenase: F9282_04255.
(14) trans-Dec-2-enoyl-CoA <=> (S)-Hydroxydecanoyl-CoA. (S)-Hydroxydecanoyl-CoA <=> trans-Dec-2-enoyl-CoA + H2O (R04744, EC 4.2.1.17). Catalysed by 3-hydroxyacyl-CoA dehydrogenase / enoyl-CoA hydratase / 3-hydroxybutyryl-CoA epimerase: fadJ; 3-hydroxyacyl-CoA dehydrogenase / enoyl-CoA hydratase / 3-hydroxybutyryl-CoA epimerase / enoyl-CoA isomerase: fadB.
(15) (S)-Hydroxydecanoyl-CoA <=> 3-Oxodecanoyl-CoA. Reaction R04743. No gene is listed for this step.
(16) 3-Oxodecanoyl-CoA <=> Octanoyl-CoA + Acetyl-CoA. Octanoyl-CoA + Acetyl-CoA <=> CoA + 3-Oxodecanoyl-CoA (R03778, EC 2.3.1.16). Catalysed by acetyl-CoA acyltransferase: fadI, fadA.
(17) Octanoyl-CoA => trans-Oct-2-enoyl-CoA. Octanoyl-CoA + FAD <=> trans-Oct-2-enoyl-CoA + FADH2 (R03777, EC 1.3.99.-). Catalysed by acyl-CoA dehydrogenase: F9282_04255.
(18) trans-Oct-2-enoyl-CoA <=> (S)-3-Hydroxyoctanoyl-CoA. (S)-3-Hydroxyoctanoyl-CoA <=> trans-Oct-2-enoyl-CoA + H2O (R04746, EC 4.2.1.17). Catalysed by 3-hydroxyacyl-CoA dehydrogenase / enoyl-CoA hydratase / 3-hydroxybutyryl-CoA epimerase: fadJ; 3-hydroxyacyl-CoA dehydrogenase / enoyl-CoA hydratase / 3-hydroxybutyryl-CoA epimerase / enoyl-CoA isomerase: fadB.
(19) (S)-3-Hydroxyoctanoyl-CoA <=> 3-Oxooctanoyl-CoA. (S)-3-Hydroxyoctanoyl-CoA + NAD+ <=> 3-Oxooctanoyl-CoA + NADH + H+ (R04745, EC 1.1.1.35). Catalysed by 3-hydroxyacyl-CoA dehydrogenase / enoyl-CoA hydratase / 3-hydroxybutyryl-CoA epimerase: fadJ; 3-hydroxyacyl-CoA dehydrogenase / enoyl-CoA hydratase / 3-hydroxybutyryl-CoA epimerase / enoyl-CoA isomerase: fadB.
(20) 3-Oxooctanoyl-CoA <=> Hexanoyl-CoA + Acetyl-CoA. Hexanoyl-CoA + Acetyl-CoA <=> CoA + 3-Oxooctanoyl-CoA (R04747, EC 2.3.1.16). Catalysed by acetyl-CoA acyltransferase: fadI, fadA.
(21) Hexanoyl-CoA => trans-Hex-2-enoyl-CoA. Hexanoyl-CoA + FAD <=> trans-Hex-2-enoyl-CoA + FADH2 (R04751, EC 1.3.99.-). Catalysed by acyl-CoA dehydrogenase: F9282_04255.
(22) trans-Hex-2-enoyl-CoA <=> (S)-Hydroxyhexanoyl-CoA. (S)-Hydroxyhexanoyl-CoA <=> trans-Hex-2-enoyl-CoA + H2O (R04749, EC 4.2.1.17). Catalysed by 3-hydroxyacyl-CoA dehydrogenase / enoyl-CoA hydratase / 3-hydroxybutyryl-CoA epimerase: fadJ; 3-hydroxyacyl-CoA dehydrogenase / enoyl-CoA hydratase / 3-hydroxybutyryl-CoA epimerase / enoyl-CoA isomerase: fadB.
(23) (S)-Hydroxyhexanoyl-CoA <=> 3-Oxohexanoyl-CoA. (S)-Hydroxyhexanoyl-CoA + NAD+ <=> 3-Oxohexanoyl-CoA + NADH + H+ (R04748, EC 1.1.1.35). Catalysed by 3-hydroxyacyl-CoA dehydrogenase / enoyl-CoA hydratase / 3-hydroxybutyryl-CoA epimerase: fadJ; 3-hydroxyacyl-CoA dehydrogenase / enoyl-CoA hydratase / 3-hydroxybutyryl-CoA epimerase / enoyl-CoA isomerase: fadB.
(24) 3-Oxohexanoyl-CoA <=> Butanoyl-CoA + Acetyl-CoA. Acetyl-CoA + Butanoyl-CoA <=> CoA + 3-Oxohexanoyl-CoA (R01177, EC 2.3.1.16). Catalysed by acetyl-CoA acyltransferase: fadI, fadA.
(25) Butanoyl-CoA => Crotonoyl-CoA. Butanoyl-CoA + FAD <=> FADH2 + Crotonoyl-CoA (R01175, EC 1.3.99.-). Catalysed by acyl-CoA dehydrogenase: F9282_04255.
(26) Crotonoyl-CoA <=> (S)-3-Hydroxybutanoyl-CoA. (S)-3-Hydroxybutanoyl-CoA <=> Crotonoyl-CoA + H2O (R03026, EC 4.2.1.17). Catalysed by 3-hydroxyacyl-CoA dehydrogenase / enoyl-CoA hydratase / 3-hydroxybutyryl-CoA epimerase: fadJ; 3-hydroxyacyl-CoA dehydrogenase / enoyl-CoA hydratase / 3-hydroxybutyryl-CoA epimerase / enoyl-CoA isomerase: fadB.
(27) (S)-3-Hydroxybutanoyl-CoA <=> Acetoacetyl-CoA. (S)-3-Hydroxybutanoyl-CoA + NAD+ <=> Acetoacetyl-CoA + NADH + H+ (R01975, EC 1.1.1.35). Catalysed by 3-hydroxyacyl-CoA dehydrogenase / enoyl-CoA hydratase / 3-hydroxybutyryl-CoA epimerase: fadJ; 3-hydroxyacyl-CoA dehydrogenase / enoyl-CoA hydratase / 3-hydroxybutyryl-CoA epimerase / enoyl-CoA isomerase: fadB.
(28) Acetoacetyl-CoA <=> Acetyl-CoA. 2 Acetyl-CoA <=> CoA + Acetoacetyl-CoA (R00238, EC 2.3.1.16). Catalysed by acetyl-CoA acyltransferase: fadI, fadA.

Further reactions
Hexadecanoic acid <=> Palmitoyl-CoA. ATP + Hexadecanoic acid + CoA <=> AMP + Palmitoyl-CoA + Diphosphate (R01280, EC 6.2.1.3). Catalysed by long-chain-fatty-acid---CoA ligase: F9282_13900, fadD (F9282_09980).
(S)-3-Hydroxybutanoyl-CoA <=> (R)-3-Hydroxybutanoyl-CoA (R03276, EC 5.1.2.3). Catalysed by 3-hydroxyacyl-CoA dehydrogenase / enoyl-CoA hydratase / 3-hydroxybutyryl-CoA epimerase: fadJ; 3-hydroxyacyl-CoA dehydrogenase / enoyl-CoA hydratase / 3-hydroxybutyryl-CoA epimerase / enoyl-CoA isomerase: fadB.
Acyl-carrier protein + Long-chain fatty acid <=> Long-chain acyl-[acyl-carrier protein]. ATP + Long-chain fatty acid + Acyl-carrier protein <=> AMP + Diphosphate + Long-chain acyl-[acyl-carrier protein] (R01406, EC 6.2.1.20). Catalysed by acyl-[acyl-carrier-protein]-phospholipid O-acyltransferase / long-chain-fatty-acid--[acyl-carrier-protein] ligase: F9282_04370.
cis,cis-3,6-Dodecadienoyl-CoA <=> trans,cis-Lauro-2,6-dienoyl-CoA (R04756, EC 5.3.3.8). Catalysed by 3-hydroxyacyl-CoA dehydrogenase / enoyl-CoA hydratase / 3-hydroxybutyryl-CoA epimerase / enoyl-CoA isomerase: fadB.
Primary alcohol <=> Aldehyde. Primary alcohol + NAD+ <=> Aldehyde + NADH + H+ (R00623, EC 1.1.1.1). Catalysed by S-(hydroxymethyl)glutathione dehydrogenase / alcohol dehydrogenase: F9282_04820; acetaldehyde dehydrogenase / alcohol dehydrogenase: adhE (F9282_10655); alcohol dehydrogenase: yiaY (F9282_05520).
Aldehyde <=> Fatty acid. Aldehyde + NAD+ + H2O <=> Fatty acid + NADH + H+ (R00631, EC 1.2.1.3). Catalysed by aldehyde dehydrogenase (NAD+): F9282_14030.

Modules complete in this genome
beta-Oxidation, acyl-CoA synthesis (M00086)
beta-Oxidation (M00087)
